Photosynthesis > photophosphorylation > chlororespiration > NADH dehydrogenase-like (NDH) complex > subcomplex A > component NdhI
Cucumis sativus, MapMan bin assignment (MapMan store resource 536)

Identifier: 1.1.8.1.2.2
Parent bin: Photosynthesis > photophosphorylation > chlororespiration > NADH dehydrogenase-like (NDH) complex > subcomplex A

Genes assigned to this bin (1):
- yp_247654.1
